Organism: Giardia lamblia ATCC 50803. Proteins placed by automatic annotation (unreviewed entries).

Other members. Genes: GL50803_004083 (A8BD12), GL50803_006288 (A8BDV8)

Pathway: protein neddylation (protein modification) in Giardia lamblia ATCC 50803.
